L-homocysteine biosynthesis in Streptomyces ipomoeae 91-03

Class: Amino-acid biosynthesis. Proteins placed by automatic annotation (unreviewed entries).

Sub-pathway: L-homocysteine from S-adenosyl-L-homocysteine
Step 1 of 1: adenosylhomocysteinase (EC 3.13.2.1). Genes: ahcY (STRIP9103_03680, L1KKS6)
  S-adenosyl-L-homocysteine + H2O = L-homocysteine + adenosine [RHEA:21708]
